# RPP38
Organism: Homo sapiens
Evidence: text mining, prediction, high-throughput screens or automatic expansion of pathway diagrams; not curated as such by hand
Identifier: P78345
Protein name: Ribonuclease P protein subunit p38

Text-mined or predicted regulation:
1. Transcription factors without a cited paper, each regulates transcription of RPP38: E2F4 [PAZAR, DoRothEA confidence D]; NRF1 [ENCODE-proximal]; RFX2 [ReMap, DoRothEA confidence D]